Organism: Oryza longistaminata

Inferred computationally, by protein orthology, from the curated rice pathway; names of forms and residue numbers follow that pathway's proteins.

Steps (the source gives no order):

1. D-ononitol+galactinol->D-galactosylononitol+myo-inositol
Equation: D-ononitol + galactinol -> D-galactosylononitol + myo-inositol
Takes place in: cytosol
Where:
  galactinol = alpha-D-galactosyl-(1->3)-1D-myo-inositol

2. D-pinitol+galactinol->galactopinitol A+myo-inositol
Equation: D-pinitol + galactinol -> galactopinitol A + myo-inositol
Takes place in: cytosol
Catalysed by: galactosyltransferase family, hexosyltransferase activity (EC 2.4.1)
Where:
  galactosyltransferase family = any of KN541262.1_FG004, KN541950.1_FG003, KN541313.1_FG003, KN538727.1_FG046

Participating genes (4): KN538727.1_FG046, KN541262.1_FG004, KN541313.1_FG003, KN541950.1_FG003

These steps make up the pathway: Galactosylcyclitol biosynthesis
Plant Reactome R-OLO-1119341; GO: carbohydrate derivative biosynthetic process (GO:1901137)

Part of: Secondary metabolism